HOMOLOGY (hanpo-GEM): Reactions with no subsystem (part 1 of 5)
Organism: Ogataea polymorpha
771 reactions and 225 genes.

reaction | equation | compartment | EC | gene rule | PMID
1,6-beta-glucan synthase | UDP-D-glucose [cytoplasm] -> (1->6)-beta-D-glucan [cell envelope] + H+ [cytoplasm] + UDP [cytoplasm] | several | - | Hanpo2_15039 or Hanpo2_15039 | -
4PP-IP5 depyrophosphorylation to IP6 | 4-diphospho-1D-myo-inositol pentakisphosphate + H2O <-> 2 H+ + myo-inositol hexakisphosphate + phosphate | cytoplasm | 2.7.4.21, 2.7.4.24, 3.6.1.52, 3.6.1.60 | Hanpo2_89317 | -
6PP-IP5 depyrophosphorylation to IP6 | 6-diphospho-1D-myo-inositol pentakisphosphate + H2O <-> 2 H+ + myo-inositol hexakisphosphate + phosphate | cytoplasm | 2.7.4.21, 2.7.4.24, 3.6.1.52, 3.6.1.60 | Hanpo2_89317 | -
5-methylthioribose-1-phosphate isomerase | S-methyl-5-thio-alpha-D-ribose 1-phosphate <-> S-methyl-5-thio-D-ribulose 1-phosphate | cytoplasm | - | Hanpo2_101866 | -
5-methylthio-5-deoxy-D-ribulose 1-phosphate dehydratase | S-methyl-5-thio-D-ribulose 1-phosphate -> 5-(methylsulfanyl)-2,3-dioxopentyl phosphate + H2O | cytoplasm | - | Hanpo2_9407 | -
5PP-IP5 pyrophosphorylation to 4,5-PP2-IP4 | 5-diphospho-1D-myo-inositol pentakisphosphate + 2 H+ + phosphate <-> 4,5-bis(diphospho)-1D-myo-inositol tetrakisphosphate + H2O | cytoplasm | 2.7.4.21, 2.7.4.24 | Hanpo2_89317 | -
5PP-IP5 pyrophosphorylation to 5,6-PP2-IP4 | 5-diphospho-1D-myo-inositol pentakisphosphate + 2 H+ + phosphate <-> 5,6-bis(diphospho)-1D-myo-inositol tetrakisphosphate + H2O | cytoplasm | 2.7.4.21, 2.7.4.24 | Hanpo2_89317 | -
ceramide-1 hydroxylase (24C) | ceramide-1 (C24) + H+ + NADPH + oxygen -> ceramide-2' (C24) + H2O + NADP(+) | endoplasmic reticulum | 1.-.-.- | Hanpo2_15994 | -
ceramide-1 hydroxylase (26C) | ceramide-1 (C26) + H+ + NADPH + oxygen -> ceramide-2' (C26) + H2O + NADP(+) | endoplasmic reticulum | 1.-.-.- | Hanpo2_15994 | -
ceramide-3 synthase (24C) | ceramide-2 (C24) + H+ + NADPH + oxygen -> ceramide-3 (C24) + H2O + NADP(+) | endoplasmic reticulum | 1.-.-.- | Hanpo2_15994 | -
ceramide-4 synthase (24C) | ceramide-3 (C24) + H+ + NADPH + oxygen -> ceramide-4 (C24) + H2O + NADP(+) | endoplasmic reticulum | 1.-.-.- | Hanpo2_15994 | -
ceramide-3 synthase (26C) | ceramide-2 (C26) + H+ + NADPH + oxygen -> ceramide-3 (C26) + H2O + NADP(+) | endoplasmic reticulum | 1.-.-.- | Hanpo2_15994 | -
ceramide-4 synthase (26C) | ceramide-3 (C26) + H+ + NADPH + oxygen -> ceramide-4 (C26) + H2O + NADP(+) | endoplasmic reticulum | 1.-.-.- | Hanpo2_15994 | -
D-arabinose 1-dehydrogenase (NAD) | D-arabinose + NAD -> D-arabinono-1,4-lactone + H+ + NADH | cytoplasm | 1.1.1.116 | Hanpo2_94637 | -
D-arabinono-1,4-lactone oxidase | D-arabinono-1,4-lactone + oxygen <-> dehydro-D-arabinono-1,4-lactone + hydrogen peroxide | cytoplasm | 1.1.3.37 | Hanpo2_24602 | -
dihydroneopterin monophosphate dephosphorylase | 7,8-dihydroneopterin 3'-phosphate + H2O -> 7,8-dihydroneopterin + phosphate | cytoplasm | 3.6.-.- | Hanpo2_16175 | -
heme O monooxygenase | heme o + NADH + oxygen -> H2O + heme a + NAD | mitochondrion | 1.18.1.6 | Hanpo2_86869 | -
lactaldehyde dehydrogenase | (S)-lactaldehyde + H2O + NAD -> (S)-lactate + 2 H+ + NADH | cytoplasm | - | Hanpo2_17034 or Hanpo2_86569 | -
L-lactate transport | (S)-lactate [cytoplasm] <-> (S)-lactate [mitochondrion] | several | - | Hanpo2_16373 | -
leukotriene A4 hydrolase | H2O + leukotriene A4 <-> (5S,6S)-di-HETE | cytoplasm | 3.3.2.6 | Hanpo2_81446 | -
leukotriene A4 hydrolase | H2O + leukotriene A4 <-> (5S,6S)-di-HETE | nucleus | 3.3.2.6 | Hanpo2_81446 | -
leukotriene A4 hydrolase | H2O + leukotriene A4 <-> Delta(6)-trans,Delta(8)-cis-leukotriene B4 | cytoplasm | 3.3.2.6 | Hanpo2_81446 | -
leukotriene A4 hydrolase | H2O + leukotriene A4 <-> Delta(6)-trans,Delta(8)-cis-leukotriene B4 | nucleus | 3.3.2.6 | Hanpo2_81446 | -
leukotriene A4 hydrolase | H2O + leukotriene A4 <-> leukotriene B4 | cytoplasm | 3.3.2.6 | Hanpo2_81446 | -
leukotriene A4 hydrolase | H2O + leukotriene A4 <-> leukotriene B4 | nucleus | 3.3.2.6 | Hanpo2_81446 | -
NADH dehydrogenase, cytosolic/mitochondrial | H+ [cytoplasm] + NADH [cytoplasm] + ubiquinone-6 [mitochondrion] -> NAD [cytoplasm] + ubiquinol-6 [mitochondrion] | several | 1.6.5.9 | Hanpo2_15258 or Hanpo2_16749 or Hanpo2_15258 or Hanpo2_16749 or Hanpo2_17493 | -
NADH:ubiquinone oxidoreductase | H+ + NADH + ubiquinone-6 -> NAD + ubiquinol-6 | mitochondrion | 1.6.5.9 | Hanpo2_15258 or Hanpo2_16749 | -
nucleoside diphosphatase | H2O + UDP -> H+ + phosphate + UMP | Golgi | 3.6.1.42 | Hanpo2_15082 | -
nucleoside-diphosphatase (GDP), Golgi | GDP + H2O -> GMP + H+ + phosphate | Golgi | 3.6.1.42 | Hanpo2_15082 | -
GDP-mannose antiport | GDP-alpha-D-mannose [cytoplasm] + GMP [Golgi] -> GDP-alpha-D-mannose [Golgi] + GMP [cytoplasm] | several | - | Hanpo2_17214 | -
5'-nucleotidase (GMP) | GMP + H2O -> guanosine + phosphate | cytoplasm | - | Hanpo2_17232 | -
xanthine phosphoribosyltransferase | 9H-xanthine + PRPP -> diphosphate + xanthosine-5-phosphate | cytoplasm | 2.4.2.- | Hanpo2_15072 | -
fatty-acid--CoA ligase (behenate), ER membrane | CoA + ATP + behenate <-> docosanoyl-CoA + AMP + diphosphate | endoplasmic reticulum membrane | - | Hanpo2_16723 | -
fatty-acid--CoA ligase (lignoceric acid), ER membrane | CoA + ATP + lignoceric acid <-> tetracosanoyl-CoA + AMP + diphosphate | endoplasmic reticulum membrane | - | Hanpo2_16723 | -
fatty-acid--CoA ligase (cerotic acid), ER membrane | CoA + ATP + cerotic acid <-> hexacosanoyl-CoA + AMP + diphosphate | endoplasmic reticulum membrane | - | Hanpo2_16723 | -
fatty-acid--CoA ligase (behenate), lipid particle | CoA + ATP + behenate <-> diphosphate + AMP + docosanoyl-CoA | lipid particle | - | Hanpo2_16723 | -
fatty-acid--CoA ligase (lignoceric acid), lipid particle | CoA + ATP + lignoceric acid <-> diphosphate + AMP + tetracosanoyl-CoA | lipid particle | - | Hanpo2_16723 | -
fatty-acid--CoA ligase (cerotic acid), lipid particle | CoA + ATP + cerotic acid <-> diphosphate + AMP + hexacosanoyl-CoA | lipid particle | - | Hanpo2_16723 | -
2-enoyl-CoA hydratase (3-hydroxydecanoyl-CoA) | H2O + trans-dec-2-enoyl-CoA -> (R)-3-hydroxydecanoyl-CoA | peroxisome | 1.1.1.n12, 4.2.1.119 | Hanpo2_16776 | -
3-hydroxyacyl-CoA dehydrogenase (3-oxodecanoyl-CoA) | (R)-3-hydroxydecanoyl-CoA + NAD -> 3-oxodecanoyl-CoA + H+ + NADH | peroxisome | 1.1.1.n12, 4.2.1.119 | Hanpo2_16776 | -
2-enoyl-CoA hydratase (3-hydroxydodecanoyl-CoA) | H2O + trans-dodec-2-enoyl-CoA -> (R)-3-hydroxylauroyl-CoA | peroxisome | 1.1.1.n12, 4.2.1.119 | Hanpo2_16776 | -
3-hydroxyacyl-CoA dehydrogenase (3-oxododecanoyl-CoA) | (R)-3-hydroxylauroyl-CoA + NAD -> 3-oxolauroyl-CoA + H+ + NADH | peroxisome | 1.1.1.n12, 4.2.1.119 | Hanpo2_16776 | -
2-enoyl-CoA hydratase (3-hydroxytetradecanoyl-CoA) | H2O + trans-tetradec-2-enoyl-CoA -> (S)-3-hydroxytetradecanoyl-CoA | peroxisome | 1.1.1.n12, 4.2.1.119 | Hanpo2_16776 | -
3-hydroxyacyl-CoA dehydrogenase (3-oxotetradecanoyl-CoA) | (S)-3-hydroxytetradecanoyl-CoA + NAD -> 3-oxotetradecanoyl-CoA + H+ + NADH | peroxisome | 1.1.1.n12, 4.2.1.119 | Hanpo2_16776 | -
2-enoyl-CoA hydratase (3-hydroxyhexadecanoyl-CoA) | H2O + hexadec-2-enoyl-CoA -> (S)-3-hydroxypalmitoyl-CoA | peroxisome | 1.1.1.n12, 4.2.1.119 | Hanpo2_16776 | -
3-hydroxyacyl-CoA dehydrogenase (3-oxohexadecanoyl-CoA) | (S)-3-hydroxypalmitoyl-CoA + NAD -> 3-oxopalmitoyl-CoA + H+ + NADH | peroxisome | 1.1.1.n12, 4.2.1.119 | Hanpo2_16776 | -
2-enoyl-CoA hydratase (3-hydroxyoctadecanoyl-CoA) | H2O + trans-octadec-2-enoyl-CoA -> 3-hydroxyoctadecanoyl-CoA | peroxisome | 1.1.1.n12, 4.2.1.119 | Hanpo2_16776 | -
3-hydroxyacyl-CoA dehydrogenase (3-oxooctadecanoyl-CoA) | 3-hydroxyoctadecanoyl-CoA + NAD -> 3-oxooctadecanoyl-CoA + H+ + NADH | peroxisome | 1.1.1.n12, 4.2.1.119 | Hanpo2_16776 | -
2-enoyl-CoA hydratase (3-hydroxyhexacosanoyl-CoA) | H2O + trans-hexacos-2-enoyl-CoA -> (S)-3-hydroxyhexacosanoyl-CoA | peroxisome | 1.1.1.n12, 4.2.1.119 | Hanpo2_16776 | -
3-hydroxyacyl-CoA dehydrogenase (3-oxohexacosanoyl-CoA) | (S)-3-hydroxyhexacosanoyl-CoA + NAD -> 3-oxohexacosanoyl-CoA + H+ + NADH | peroxisome | 1.1.1.n12, 4.2.1.119 | Hanpo2_16776 | -
2-enoyl-CoA hydratase (3-hydroxybutanoyl-CoA) | H2O + but-2-enoyl-CoA -> (R)-3-hydroxybutanoyl-CoA | peroxisome | 1.1.1.n12, 4.2.1.119 | Hanpo2_16776 | -
3-hydroxyacyl-CoA dehydrogenase (3-oxobutanoyl-CoA) | NAD + (R)-3-hydroxybutanoyl-CoA -> H+ + NADH + acetoacetyl-CoA | peroxisome | 1.1.1.n12, 4.2.1.119 | Hanpo2_16776 | -
2-enoyl-CoA hydratase (3-hydroxyhexanoyl-CoA) | H2O + trans-hex-2-enoyl-CoA -> (R)-3-hydroxyhexanoyl-CoA | peroxisome | 1.1.1.n12, 4.2.1.119 | Hanpo2_16776 | -
3-hydroxyacyl-CoA dehydrogenase (3-oxohexanoyl-CoA) | NAD + (R)-3-hydroxyhexanoyl-CoA -> H+ + NADH + 3-oxohexanoyl-CoA | peroxisome | 1.1.1.n12, 4.2.1.119 | Hanpo2_16776 | -
2-enoyl-CoA hydratase (3-hydroxyoctanoyl-CoA) | H2O + trans-oct-2-enoyl-CoA -> (R)-3-hydroxyoctanoyl-CoA | peroxisome | 1.1.1.n12, 4.2.1.119 | Hanpo2_16776 | -
3-hydroxyacyl-CoA dehydrogenase (3-oxooctanoyl-CoA) | NAD + (R)-3-hydroxyoctanoyl-CoA -> H+ + NADH + 3-oxooctanoyl-CoA | peroxisome | 1.1.1.n12, 4.2.1.119 | Hanpo2_16776 | -
2-enoyl-CoA hydratase (3-hydroxyicosanoyl-CoA) | H2O + trans-icos-2-enoyl-CoA -> (R)-3-hydroxyicosanoyl-CoA | peroxisome | 1.1.1.n12, 4.2.1.119 | Hanpo2_16776 | -
3-hydroxyacyl-CoA dehydrogenase (3-oxoicosanoyl-CoA) | NAD + (R)-3-hydroxyicosanoyl-CoA -> H+ + NADH + 3-oxoicosanoyl-CoA | peroxisome | 1.1.1.n12, 4.2.1.119 | Hanpo2_16776 | -
2-enoyl-CoA hydratase (3-hydroxydocosanoyl-CoA) | H2O + trans-docos-2-enoyl-CoA -> (R)-3-hydroxydocosanoyl-CoA | peroxisome | 1.1.1.n12, 4.2.1.119 | Hanpo2_16776 | -
3-hydroxyacyl-CoA dehydrogenase (3-oxodocosanoyl-CoA) | NAD + (R)-3-hydroxydocosanoyl-CoA -> H+ + NADH + 3-oxodocosanoyl-CoA | peroxisome | 1.1.1.n12, 4.2.1.119 | Hanpo2_16776 | -
2-enoyl-CoA hydratase (3-hydroxytetracosanoyl-CoA) | H2O + trans-tetracos-2-enoyl-CoA -> (R)-3-hydroxytetracosanoyl-CoA | peroxisome | 1.1.1.n12, 4.2.1.119 | Hanpo2_16776 | -
3-hydroxyacyl-CoA dehydrogenase (3-oxotetracosanoyl-CoA) | NAD + (R)-3-hydroxytetracosanoyl-CoA -> H+ + NADH + 3-oxotetracosanoyl-CoA | peroxisome | 1.1.1.n12, 4.2.1.119 | Hanpo2_16776 | -
2-enoyl-CoA hydratase (3-hydroxy-cis-hexadec-9-enoyl-CoA) | H2O + trans-2,cis-9-hexadecadienoyl-CoA -> (R)-3-hydroxy-cis-hexadec-9-enoyl-CoA | peroxisome | 1.1.1.n12, 4.2.1.119 | Hanpo2_16776 | -
3-hydroxyacyl-CoA dehydrogenase (3-oxo-cis-hexadec-9-enoyl-CoA) | NAD + (R)-3-hydroxy-cis-hexadec-9-enoyl-CoA -> H+ + NADH + 3-oxo-cis-hexadec-9-enoyl-CoA | peroxisome | 1.1.1.n12, 4.2.1.119 | Hanpo2_16776 | -
2-enoyl-CoA hydratase (3-hydroxy-cis-tetradec-7-enoyl-CoA) | H2O + trans-2,cis-7-tetradecadienoyl-CoA -> (R)-3-hydroxy-cis-tetradec-7-enoyl-CoA | peroxisome | 1.1.1.n12, 4.2.1.119 | Hanpo2_16776 | -
3-hydroxyacyl-CoA dehydrogenase (3-oxo-cis-tetradec-7-enoyl-CoA) | NAD + (R)-3-hydroxy-cis-tetradec-7-enoyl-CoA -> H+ + NADH + 3-oxo-cis-tetradec-7-enoyl-CoA | peroxisome | 1.1.1.n12, 4.2.1.119 | Hanpo2_16776 | -
2-enoyl-CoA hydratase (3-hydroxy-cis-dodec-5-enoyl-CoA) | H2O + trans-2,cis-5-dodecadienoyl-CoA -> (R)-3-hydroxy-cis-dodec-5-enoyl-CoA | peroxisome | 1.1.1.n12, 4.2.1.119 | Hanpo2_16776 | -
3-hydroxyacyl-CoA dehydrogenase (3-oxo-cis-dodec-5-enoyl-CoA) | NAD + (R)-3-hydroxy-cis-dodec-5-enoyl-CoA -> H+ + NADH + 3-oxo-cis-dodec-5-enoyl-CoA | peroxisome | 1.1.1.n12, 4.2.1.119 | Hanpo2_16776 | -
2-enoyl-CoA hydratase (3-hydroxy-cis-octadec-9-enoyl-CoA) | H2O + trans-2,cis-9-octadecadienoyl-CoA -> (R)-3-hydroxy-cis-octadec-9-enoyl-CoA | peroxisome | 1.1.1.n12, 4.2.1.119 | Hanpo2_16776 | -
3-hydroxyacyl-CoA dehydrogenase (3-oxo-cis-octadec-9-enoyl-CoA) | NAD + (R)-3-hydroxy-cis-octadec-9-enoyl-CoA -> H+ + NADH + 3-oxo-cis-octadec-9-enoyl-CoA | peroxisome | 1.1.1.n12, 4.2.1.119 | Hanpo2_16776 | -
2-enoyl-CoA hydratase (3-hydroxy-cis-hexadec-7-enoyl-CoA) | H2O + trans-2,cis-7-hexadecadienoyl-CoA -> (R)-3-hydroxy-cis-hexadec-7-enoyl-CoA | peroxisome | 1.1.1.n12, 4.2.1.119 | Hanpo2_16776 | -
3-hydroxyacyl-CoA dehydrogenase (3-oxo-cis-hexadec-7-enoyl-CoA) | NAD + (R)-3-hydroxy-cis-hexadec-7-enoyl-CoA -> H+ + NADH + 3-oxo-cis-hexadec-7-enoyl-CoA | peroxisome | 1.1.1.n12, 4.2.1.119 | Hanpo2_16776 | -
2-enoyl-CoA hydratase (3-hydroxy-cis-tetradec-5-enoyl-CoA) | H2O + trans-2,cis-5-tetradecadienoyl-CoA -> (R)-3-hydroxy-cis-tetradec-5-enoyl-CoA | peroxisome | 1.1.1.n12, 4.2.1.119 | Hanpo2_16776 | -
3-hydroxyacyl-CoA dehydrogenase (3-oxo-cis-tetradec-5-enoyl-CoA) | NAD + (R)-3-hydroxy-cis-tetradec-5-enoyl-CoA -> H+ + NADH + 3-oxo-cis-tetradec-5-enoyl-CoA | peroxisome | 1.1.1.n12, 4.2.1.119 | Hanpo2_16776 | -
PI 3,5-P2 phosphatase (1-16:0, 2-16:1), vacuolar membrane | H2O + 1-phosphatidyl-1D-myo-inositol 3,5-bisphosphate (1-16:0, 2-16:1) -> phosphate + 1-phosphatidyl-1D-myo-inositol 3-phosphate (1-16:0, 2-16:1) | vacuolar membrane | 3.1.3.- | (Hanpo2_93121 and Hanpo2_36630) or Hanpo2_51709 | -
PI 3,5-P2 phosphatase (1-16:1, 2-16:1), vacuolar membrane | H2O + 1-phosphatidyl-1D-myo-inositol 3,5-bisphosphate (1-16:1, 2-16:1) -> phosphate + 1-phosphatidyl-1D-myo-inositol 3-phosphate (1-16:1, 2-16:1) | vacuolar membrane | 3.1.3.- | (Hanpo2_93121 and Hanpo2_36630) or Hanpo2_51709 | -
PI 3,5-P2 phosphatase (1-18:0, 2-16:1), vacuolar membrane | H2O + 1-phosphatidyl-1D-myo-inositol 3,5-bisphosphate (1-18:0, 2-16:1) -> phosphate + 1-phosphatidyl-1D-myo-inositol 3-phosphate (1-18:0, 2-16:1) | vacuolar membrane | 3.1.3.- | (Hanpo2_93121 and Hanpo2_36630) or Hanpo2_51709 | -
PI 3,5-P2 phosphatase (1-18:1, 2-16:1), vacuolar membrane | H2O + 1-phosphatidyl-1D-myo-inositol 3,5-bisphosphate (1-18:1, 2-16:1) -> phosphate + 1-phosphatidyl-1D-myo-inositol 3-phosphate (1-18:1, 2-16:1) | vacuolar membrane | 3.1.3.- | (Hanpo2_93121 and Hanpo2_36630) or Hanpo2_51709 | -
PI 3,5-P2 phosphatase (1-16:0, 2-18:1), vacuolar membrane | H2O + 1-phosphatidyl-1D-myo-inositol 3,5-bisphosphate (1-16:0, 2-18:1) -> phosphate + 1-phosphatidyl-1D-myo-inositol 3-phosphate (1-16:0, 2-18:1) | vacuolar membrane | 3.1.3.- | (Hanpo2_93121 and Hanpo2_36630) or Hanpo2_51709 | -
PI 3,5-P2 phosphatase (1-16:1, 2-18:1), vacuolar membrane | H2O + 1-phosphatidyl-1D-myo-inositol 3,5-bisphosphate (1-16:1, 2-18:1) -> phosphate + 1-phosphatidyl-1D-myo-inositol 3-phosphate (1-16:1, 2-18:1) | vacuolar membrane | 3.1.3.- | (Hanpo2_93121 and Hanpo2_36630) or Hanpo2_51709 | -
PI 3,5-P2 phosphatase (1-18:0, 2-18:1), vacuolar membrane | H2O + 1-phosphatidyl-1D-myo-inositol 3,5-bisphosphate (1-18:0, 2-18:1) -> phosphate + 1-phosphatidyl-1D-myo-inositol 3-phosphate (1-18:0, 2-18:1) | vacuolar membrane | 3.1.3.- | (Hanpo2_93121 and Hanpo2_36630) or Hanpo2_51709 | -
PI 3,5-P2 phosphatase (1-18:1, 2-18:1), vacuolar membrane | H2O + 1-phosphatidyl-1D-myo-inositol 3,5-bisphosphate (1-18:1, 2-18:1) -> phosphate + 1-phosphatidyl-1D-myo-inositol 3-phosphate (1-18:1, 2-18:1) | vacuolar membrane | 3.1.3.- | (Hanpo2_93121 and Hanpo2_36630) or Hanpo2_51709 | -
lysoPA phosphatase (16:0), cytoplasm | H2O + 1-acyl-sn-glycerol 3-phosphate (16:0) -> phosphate + 1-monoglyceride (16:0) | cytoplasm | - | Hanpo2_17232 | -
lysoPA phosphatase (16:1), cytoplasm | H2O + 1-acyl-sn-glycerol 3-phosphate (16:1) -> phosphate + 1-monoglyceride (16:1) | cytoplasm | - | Hanpo2_17232 | -
lysoPA phosphatase (18:0), cytoplasm | H2O + 1-acyl-sn-glycerol 3-phosphate (18:0) -> phosphate + 1-monoglyceride (18:0) | cytoplasm | - | Hanpo2_17232 | -
lysoPA phosphatase (18:1), cytoplasm | H2O + 1-acyl-sn-glycerol 3-phosphate (18:1) -> phosphate + 1-monoglyceride (18:1) | cytoplasm | - | Hanpo2_17232 | -
episteryl ester hydrolase (16:1), lipid particle | H2O + episteryl palmitoleate -> H+ + palmitoleate + episterol | lipid particle | 3.1.1.13 | Hanpo2_47173 | -
episteryl ester hydrolase (18:1), lipid particle | H2O + episteryl oleate -> H+ + oleate + episterol | lipid particle | 3.1.1.13 | Hanpo2_47173 | -
fecosteryl ester hydrolase (16:1), lipid particle | H2O + fecosteryl palmitoleate -> fecosterol + H+ + palmitoleate | lipid particle | 3.1.1.13 | Hanpo2_47173 | -
fecosteryl ester hydrolase (18:1), lipid particle | H2O + fecosteryl oleate -> fecosterol + H+ + oleate | lipid particle | 3.1.1.13 | Hanpo2_47173 | -
lanosteryl ester hydrolase (16:1), lipid particle | H2O + lanosteryl palmitoleate -> H+ + palmitoleate + lanosterol | lipid particle | 3.1.1.13 | Hanpo2_47173 | -
lanosteryl ester hydrolase (18:1), lipid particle | H2O + lanosteryl oleate -> H+ + oleate + lanosterol | lipid particle | 3.1.1.13 | Hanpo2_47173 | -
zymosteryl ester hydrolase (16:1), lipid particle | H2O + zymosteryl palmitoleate -> H+ + zymosterol + palmitoleate | lipid particle | 3.1.1.13 | Hanpo2_47173 | -
zymosteryl ester hydrolase (18:1), lipid particle | H2O + zymosteryl oleate -> H+ + zymosterol + oleate | lipid particle | 3.1.1.13 | Hanpo2_47173 | -
reduced glutathione via ABC system | ATP [cytoplasm] + glutathione [cytoplasm] + H2O [cytoplasm] -> ADP [cytoplasm] + glutathione [vacuole] + H+ [cytoplasm] + phosphate [cytoplasm] | several | - | Hanpo2_17109 or Hanpo2_76042 | -
glutathione transport | glutathione [cytoplasm] <-> glutathione [vacuole] | several | - | Hanpo2_17109 or Hanpo2_76042 or Hanpo2_17109 or Hanpo2_76042 | -
taurcholate via ABC system | ATP [cytoplasm] + H2O [cytoplasm] + taurocholic acid [cytoplasm] -> ADP [cytoplasm] + H+ [cytoplasm] + phosphate [cytoplasm] + taurocholic acid [vacuole] | several | - | Hanpo2_16003 or Hanpo2_90800 | -
4-aminobutyrate transport | gamma-aminobutyrate [extracellular] + H+ [extracellular] -> gamma-aminobutyrate [cytoplasm] + H+ [cytoplasm] | several | - | Hanpo2_101176 or Hanpo2_81015 or Hanpo2_82886 or Hanpo2_15509 or Hanpo2_15856 or Hanpo2_17305 | -
4-Aminobutyraldehyde:NAD+ oxidoreductase | 4-aminobutanal + H2O + NADP(+) <-> gamma-aminobutyrate + 2 H+ + NADPH | cytoplasm | 1.2.1.3 | Hanpo2_98060 | -
5-aminolevulinate transport | 5-aminolevulinate [extracellular] + H+ [extracellular] -> 5-aminolevulinate [cytoplasm] + H+ [cytoplasm] | several | - | Hanpo2_101176 or Hanpo2_81015 or Hanpo2_82886 | -
acetate transport | acetate [cytoplasm] <-> acetate [extracellular] | several | - | Hanpo2_49212 | -
adenine transport | adenine [extracellular] + H+ [extracellular] -> adenine [cytoplasm] + H+ [cytoplasm] | several | - | Hanpo2_86506 or Hanpo2_86506 or Hanpo2_86506-A or Hanpo2_16973 | -
ADP/ATP transporter | ADP [cytoplasm] + ATP [mitochondrion] <-> ADP [mitochondrion] + ATP [cytoplasm] | several | - | Hanpo2_15396 or Hanpo2_15396 or Hanpo2_15396 | -
allantoate uniport | allantoate [extracellular] -> allantoate [cytoplasm] | several | - | Hanpo2_24593 or Hanpo2_49303 or Hanpo2_51848 or Hanpo2_95620 | -
allantoin uniport | allantoin [extracellular] -> allantoin [cytoplasm] | several | - | Hanpo2_95826 | -
ammonia transport | ammonium [extracellular] <-> ammonium [cytoplasm] | several | - | Hanpo2_16797 or Hanpo2_49307 or Hanpo2_16797 or Hanpo2_49307 or Hanpo2_16797 or Hanpo2_49307 | -
biotin uptake | biotin [extracellular] + H+ [extracellular] -> biotin [cytoplasm] + H+ [cytoplasm] | several | - | Hanpo2_17041 or Hanpo2_92932 | -
carnithine-acetylcarnithine carrier | (R)-carnitine [mitochondrion] + O-acetylcarnitine [cytoplasm] -> (R)-carnitine [cytoplasm] + O-acetylcarnitine [mitochondrion] | several | - | Hanpo2_74631 | -
L-carnitine transport | (R)-carnitine [extracellular] <-> (R)-carnitine [cytoplasm] | several | - | Hanpo2_16672 or Hanpo2_17159 or Hanpo2_97839 | -
cytoplasmatic carnitine acyltransferase (C16:0) | (R)-carnitine + palmitoyl-CoA -> CoA + O-palmitoylcarnitine | cytoplasm | - | - | - Closed in the default model.
fatty acylcarnitine transport (C16:0) | (R)-carnitine [mitochondrion] + O-palmitoylcarnitine [cytoplasm] -> (R)-carnitine [cytoplasm] + O-palmitoylcarnitine [mitochondrion] | several | - | - | - Closed in the default model.
cytoplasmatic carnitine acyltransferase (C20:0) | (R)-carnitine + icosanoyl-CoA -> CoA + O-icosanoylcarnitine | cytoplasm | - | - | - Closed in the default model.
fatty acylcarnitine transport (C20:0) | (R)-carnitine [mitochondrion] + O-icosanoylcarnitine [cytoplasm] -> (R)-carnitine [cytoplasm] + O-icosanoylcarnitine [mitochondrion] | several | - | - | - Closed in the default model.
cytoplasmatic carnitine acyltransferase (C22:0) | (R)-carnitine + docosanoyl-CoA -> CoA + O-docosanoylcarnitine | cytoplasm | - | - | - Closed in the default model.
fatty acylcarnitine transport (C22:0) | (R)-carnitine [mitochondrion] + O-docosanoylcarnitine [cytoplasm] -> (R)-carnitine [cytoplasm] + O-docosanoylcarnitine [mitochondrion] | several | - | - | - Closed in the default model.
cytoplasmatic carnitine acyltransferase (C24:0) | (R)-carnitine + tetracosanoyl-CoA -> CoA + O-tetracosanoylcarnitine | cytoplasm | - | - | - Closed in the default model.
fatty acylcarnitine transport (C24:0) | (R)-carnitine [mitochondrion] + O-tetracosanoylcarnitine [cytoplasm] -> (R)-carnitine [cytoplasm] + O-tetracosanoylcarnitine [mitochondrion] | several | - | - | - Closed in the default model.
cytoplasmatic carnitine acyltransferase (C26:0) | (R)-carnitine + hexacosanoyl-CoA -> CoA + O-hexacosanoylcarnitine | cytoplasm | - | - | - Closed in the default model.
fatty acylcarnitine transport (C26:0) | (R)-carnitine [mitochondrion] + O-hexacosanoylcarnitine [cytoplasm] -> (R)-carnitine [cytoplasm] + O-hexacosanoylcarnitine [mitochondrion] | several | - | - | - Closed in the default model.
cytoplasmatic carnitine acyltransferase (C18:1) | (R)-carnitine + oleoyl-CoA -> CoA + O-oleoylcarnitine | cytoplasm | - | - | - Closed in the default model.
fatty acylcarnitine transport (C18:1) | (R)-carnitine [mitochondrion] + O-oleoylcarnitine [cytoplasm] -> (R)-carnitine [cytoplasm] + O-oleoylcarnitine [mitochondrion] | several | - | - | - Closed in the default model.
cytoplasmatic carnitine acyltransferase (C16:1) | (R)-carnitine + palmitoleoyl-CoA(4-) -> CoA + O-palmitoleoylcarnitine | cytoplasm | - | - | - Closed in the default model.
fatty acylcarnitine transport (C16:1) | (R)-carnitine [mitochondrion] + O-palmitoleoylcarnitine [cytoplasm] -> (R)-carnitine [cytoplasm] + O-palmitoleoylcarnitine [mitochondrion] | several | - | - | - Closed in the default model.
cytoplasmatic carnitine acyltransferase (C18:0) | (R)-carnitine + stearoyl-CoA -> CoA + O-stearoylcarnitine | cytoplasm | - | - | - Closed in the default model.
fatty acylcarnitine transport (C18:0) | (R)-carnitine [mitochondrion] + O-stearoylcarnitine [cytoplasm] -> (R)-carnitine [cytoplasm] + O-stearoylcarnitine [mitochondrion] | several | - | - | - Closed in the default model.
cytoplasmatic carnitine acyltransferase (C12:0) | (R)-carnitine + lauroyl-CoA -> CoA + O-lauroylcarnitine | cytoplasm | - | - | - Closed in the default model.
fatty acylcarnitine transport (C12:0) | (R)-carnitine [mitochondrion] + O-lauroylcarnitine [cytoplasm] -> (R)-carnitine [cytoplasm] + O-lauroylcarnitine [mitochondrion] | several | - | - | - Closed in the default model.
cytoplasmatic carnitine acyltransferase (C14:0) | (R)-carnitine + myristoyl-CoA -> CoA + O-myristoylcarnitine | cytoplasm | - | - | - Closed in the default model.
fatty acylcarnitine transport (C14:0) | (R)-carnitine [mitochondrion] + O-myristoylcarnitine [cytoplasm] -> (R)-carnitine [cytoplasm] + O-myristoylcarnitine [mitochondrion] | several | - | - | - Closed in the default model.
coenzyme A transport | CoA [cytoplasm] -> CoA [mitochondrion] | several | - | Hanpo2_95363 | -
CTP transport | CMP [mitochondrion] + CTP [cytoplasm] + H+ [cytoplasm] -> CMP [cytoplasm] + CTP [mitochondrion] + H+ [mitochondrion] | several | - | Hanpo2_15250 | -
CTP/CMP antiport | CMP [mitochondrion] + CTP [cytoplasm] + 2 H+ [cytoplasm] -> CMP [cytoplasm] + CTP [mitochondrion] + 2 H+ [mitochondrion] | several | - | Hanpo2_15250 | -
cytosine transport | cytosine [extracellular] + H+ [extracellular] -> cytosine [cytoplasm] + H+ [cytoplasm] | several | - | Hanpo2_86506 or Hanpo2_86506 or Hanpo2_86506-A or Hanpo2_16973 | -
D-lactate transport | (R)-lactate [extracellular] + H+ [extracellular] <-> (R)-lactate [cytoplasm] + H+ [cytoplasm] | several | - | Hanpo2_16373 | -
glycero-3-phospho-1-inositol transport | 1-(sn-glycero-3-phospho)-1D-myo-inositol [extracellular] <-> 1-(sn-glycero-3-phospho)-1D-myo-inositol [cytoplasm] | several | - | Hanpo2_16001 or Hanpo2_76364 | -
glycero-3-phosphocholine transport | sn-glycero-3-phosphocholine [extracellular] <-> sn-glycero-3-phosphocholine [cytoplasm] | several | - | Hanpo2_16001 or Hanpo2_76364 | -
glycerol transport | glycerol [extracellular] + H+ [extracellular] -> glycerol [cytoplasm] + H+ [cytoplasm] | several | - | Hanpo2_15983 or Hanpo2_95078 or Hanpo2_95078 | -
glycine transport | H+ [extracellular] + L-glycine [extracellular] <-> H+ [cytoplasm] + L-glycine [cytoplasm] | several | - | Hanpo2_15786 or Hanpo2_15788 or Hanpo2_15786 or Hanpo2_15788 or Hanpo2_52178 or Hanpo2_15786 or Hanpo2_15788 or Hanpo2_52178 or Hanpo2_15509 or Hanpo2_15856 or Hanpo2_17305 or Hanpo2_16486 | -
L-cysteinylglycine dipeptidase | H2O + L-cysteinylglycine <-> L-cysteine + L-glycine | cytoplasm | 3.4.13.- | Hanpo2_15270 | -
L-cystine transport | H+ [extracellular] + L-cysteine [extracellular] <-> H+ [cytoplasm] + L-cysteine [cytoplasm] | several | - | Hanpo2_15786 or Hanpo2_15788 or Hanpo2_15788 or Hanpo2_15786 or Hanpo2_15788 or Hanpo2_15786 or Hanpo2_15788 or Hanpo2_15786 or Hanpo2_15788 or Hanpo2_15786 or Hanpo2_15788 or Hanpo2_52178 or Hanpo2_15786 or Hanpo2_15788 or Hanpo2_52178 | -
Cys-Gly metallodipeptidase DUG1 (EC 3.4.13.-) (Deficient in utilization of glutathione protein 1) (GSH degradosomal complex subunit DUG1) | H2O + R-S-Cysteinylglycine <-> L-glycine + S-Substituted L-cysteine | cytoplasm | 3.4.13.- | Hanpo2_15270 | -
Thiamine thiazole synthase (Thiazole biosynthetic enzyme) | L-glycine + NAD + Sulfur donor <-> 3 H2O + nicotinamide + ADP-5-ethyl-4-methylthiazole-2-carboxylate | cytoplasm | - | Hanpo2_24225 | -
nicotinamide N-methyltransferase | nicotinamide + S-adenosyl-L-methionine -> 1-methylnicotinamide + S-adenosyl-L-homocysteine | cytoplasm | 2.1.1.- | Hanpo2_50756 or Hanpo2_85369 | -
S-Adenosyl-L-methionine:protein-C-terminal-S-farnesyl-L-cysteine O-methyltransferase | S-adenosyl-L-methionine + Protein C-terminal S-farnesyl-L-cysteine <-> S-adenosyl-L-homocysteine + Protein C-terminal S-farnesyl-L-cysteine methyl ester | cytoplasm | 2.1.1.100 | Hanpo2_13167 | -
GTP/GDP translocase | GDP [mitochondrion] + GTP [cytoplasm] + H+ [cytoplasm] -> GDP [cytoplasm] + GTP [mitochondrion] + H+ [mitochondrion] | several | - | Hanpo2_16490 | -
guanine transport | guanine [extracellular] + H+ [extracellular] <-> guanine [cytoplasm] + H+ [cytoplasm] | several | - | Hanpo2_86506 or Hanpo2_86506 or Hanpo2_86506-A or Hanpo2_16973 | -
inositol transport | H+ [extracellular] + myo-inositol [extracellular] -> H+ [cytoplasm] + myo-inositol [cytoplasm] | several | - | Hanpo2_81976 or Hanpo2_97622 or Hanpo2_81976 or Hanpo2_97622 | -
iron (II) transport | iron(2+) [extracellular] -> iron(2+) [cytoplasm] | several | - | Hanpo2_15916 or Hanpo2_16072 | -
Fe(II):NADP+ oxidoreductase | NADPH [cytoplasm] + 2 iron(3+) [extracellular] <-> H+ [cytoplasm] + 2 iron(2+) [cytoplasm] + NADP(+) [cytoplasm] | several | 1.16.1.7 | Hanpo2_16098 | -
D-arabinose 1-dehydrogenase (NADP) | D-arabinose + NADP(+) -> D-arabinono-1,4-lactone + H+ + NADPH | cytoplasm | 1.1.1.117 | Hanpo2_15351 or Hanpo2_15489 | -
NADPH2:quinone oxidoreductase | H+ + NADPH + 2 quinone <-> NADP(+) + 2 1,4-benzosemiquinone | cytoplasm | 1.6.5.5 | Hanpo2_100622 | -
Benzil reductase ((S)-benzoin forming) IRC24 (EC 1.1.1.320) (Increased recombination centers protein 24) | NADP(+) + (S)-benzoin <-> H+ + NADPH + benzil | cytoplasm | 1.1.1.320 | Hanpo2_82146 | -
Pyridoxine:NADP+ 4-oxidoreductase | NADP(+) + pyridoxine <-> H+ + NADPH + pyridoxal | cytoplasm | 1.1.1.65 | Hanpo2_16967 or Hanpo2_51028 | -
L-alanine transport | H+ [extracellular] + L-alanine [extracellular] <-> H+ [cytoplasm] + L-alanine [cytoplasm] | several | - | Hanpo2_15786 or Hanpo2_15788 or Hanpo2_15786 or Hanpo2_15788 or Hanpo2_15786 or Hanpo2_15788 or Hanpo2_15786 or Hanpo2_15788 or Hanpo2_52178 or Hanpo2_15786 or Hanpo2_15788 or Hanpo2_52178 or Hanpo2_15509 or Hanpo2_15856 or Hanpo2_17305 or Hanpo2_16486 | -
L-Alanine:2-oxoglutarate aminotransferase | 2-oxoglutarate + L-alanine <-> L-glutamate + pyruvate | cytoplasm | 2.6.1.2 | Hanpo2_13274 | -
2-keto-4-methylthiobutyrate transamination | 4-methylthio-2-oxobutanoate + L-glutamate -> 2-oxoglutarate + L-methionine | cytoplasm | - | Hanpo2_15169 or Hanpo2_15169 or Hanpo2_98096 | -
taurine dioxygenase | 2-oxoglutarate + oxygen + taurine -> aminoacetaldehyde + CO2 + H+ + succinate + sulphite | cytoplasm | 1.14.11.- | Hanpo2_94540 | -
succinate transport | phosphate [mitochondrion] + succinate [cytoplasm] -> phosphate [cytoplasm] + succinate [mitochondrion] | several | - | Hanpo2_16239 | -
succinate-fumarate transport | fumarate [mitochondrion] + succinate [cytoplasm] -> fumarate [cytoplasm] + succinate [mitochondrion] | several | - | Hanpo2_7720 | -
soluble fumarate reductase | fumarate + FADH2 -> succinate + FAD | cytoplasm | 1.3.1.6 | - | - Closed in the default model.
O-Succinyl-L-homoserine succinate-lyase (deaminating; 2-oxobutanoate-forming) | H2O + O-succinyl-L-homoserine <-> 2-oxobutanoate + ammonium + H+ + succinate | cytoplasm | 2.5.1.48 | Hanpo2_15783 | -
O4-succinyl-L-homoserine:hydrogen sulfide S-(3-amino-3-carboxypropyl)transferase; O-succinyl-L-homoserine succinate-lyase (adding hydrogen sulfide) | hydrogen sulfide + O-succinyl-L-homoserine <-> L-homocysteine + succinate | cytoplasm | 2.5.1.-, 2.5.1.48 | Hanpo2_15783 or Hanpo2_15783 | -
fumarate reductase (FMN) | fumarate + FMNH2 -> FMN + succinate | cytoplasm | 1.3.1.6 | - | - Closed in the default model.
2-oxoadipate and 2-oxoglutarate transport | 2-oxoadipic acid [mitochondrion] + 2-oxoglutarate [cytoplasm] <-> 2-oxoadipic acid [cytoplasm] + 2-oxoglutarate [mitochondrion] | several | - | Hanpo2_15517 or Hanpo2_15517 | -
AKG transporter, mitochonrial | 2-oxoglutarate [cytoplasm] + citrate [mitochondrion] <-> 2-oxoglutarate [mitochondrion] + citrate [cytoplasm] | several | - | Hanpo2_16506 | -
oxoglutarate/malate exchange | (S)-malate [cytoplasm] + 2-oxoglutarate [mitochondrion] -> (S)-malate [mitochondrion] + 2-oxoglutarate [cytoplasm] | several | - | Hanpo2_15517 or Hanpo2_15517 | -
citrate transport | (S)-malate [mitochondrion] + citrate [cytoplasm] <-> (S)-malate [cytoplasm] + citrate [mitochondrion] | several | - | Hanpo2_99703 | -
malate transport | (S)-malate [cytoplasm] + phosphate [mitochondrion] -> (S)-malate [mitochondrion] + phosphate [cytoplasm] | several | - | Hanpo2_16239 | -
citrate transport | citrate [cytoplasm] + phosphoenolpyruvate [mitochondrion] <-> citrate [mitochondrion] + phosphoenolpyruvate [cytoplasm] | several | - | Hanpo2_99703 | -
citrate transport | citrate [cytoplasm] + isocitrate [mitochondrion] <-> citrate [mitochondrion] + isocitrate [cytoplasm] | several | - | Hanpo2_99703 | -
citrate hydroxymutase | citrate <-> isocitrate | mitochondrion | 4.2.1.- | Hanpo2_17490 or Hanpo2_86856 | -
Deaminated glutathione amidase (dGSH amidase) (EC 3.5.1.-) (Nitrilase homolog 1) | H2O + N-(4-oxoglutarate)-L-cysteinylglycine <-> 2-oxoglutarate + L-cysteinylglycine | cytoplasm | 3.5.1.- | Hanpo2_96493 | -
Monoamide of a dicarboxylic acid amidohydrolase | H2O + 2-Oxoglutaramate <-> 2-oxoglutarate + ammonium | cytoplasm | 3.5.1.3 | Hanpo2_75262 | -
Deaminated glutathione amidase (dGSH amidase) (EC 3.5.1.-) (Nitrilase homolog 1) | H2O + N-(4-oxoglutarate)-L-cysteinylglycine <-> 2-oxoglutarate + L-cysteinylglycine | mitochondrion | 3.5.1.- | Hanpo2_96493 | -
L-methionine transport | H+ [extracellular] + L-methionine [extracellular] <-> H+ [cytoplasm] + L-methionine [cytoplasm] | several | - | Hanpo2_15786 or Hanpo2_15788 or Hanpo2_15786 or Hanpo2_15788 or Hanpo2_15786 or Hanpo2_15788 or Hanpo2_15786 or Hanpo2_15788 or Hanpo2_15786 or Hanpo2_15788 or Hanpo2_52178 | -
aspartate-glutamate transporter | L-aspartate [mitochondrion] + L-glutamate [cytoplasm] -> L-aspartate [cytoplasm] + L-glutamate [mitochondrion] | several | - | Hanpo2_8492 | -
L-aspartate transport | H+ [extracellular] + L-aspartate [extracellular] <-> H+ [cytoplasm] + L-aspartate [cytoplasm] | several | - | Hanpo2_17139 or Hanpo2_17140 or Hanpo2_15786 or Hanpo2_15788 or Hanpo2_52178 or Hanpo2_16486 | -
L-glutamate transport | L-glutamate [cytoplasm] -> L-glutamate [mitochondrion] | several | - | Hanpo2_8492 | -
L-glutamate transport | H+ [extracellular] + L-glutamate [extracellular] <-> H+ [cytoplasm] + L-glutamate [cytoplasm] | several | - | Hanpo2_15786 or Hanpo2_15788 or Hanpo2_17139 or Hanpo2_17140 or Hanpo2_15786 or Hanpo2_15788 or Hanpo2_52178 or Hanpo2_16486 | -
D-ribulose 5-phosphate,D-glyceraldehyde 3-phosphate pyridoxal 5-phosphate-lyase | D-ribulose 5-phosphate + glyceraldehyde 3-phosphate + L-glutamine <-> H+ + 3 H2O + L-glutamate + phosphate + pyridoxal 5'-phosphate | cytoplasm | 3.5.1.2, 4.3.3.6 | Hanpo2_16198 or Hanpo2_16198 | -
pyruvate transport | H+ [extracellular] + pyruvate [extracellular] <-> H+ [cytoplasm] + pyruvate [cytoplasm] | several | - | Hanpo2_16373 | -
4-hydroxy-4-methyl-2-oxoglutarate pyruvate-lyase (pyruvate-forming) | 4-hydroxy-4-methyl-2-oxoglutarate <-> 2 pyruvate | cytoplasm | 4.1.3.17, 4.1.1.3 | Hanpo2_17376 | -
D-serine ammonia-lyase | D-Serine <-> ammonium + pyruvate | cytoplasm | 4.3.1.18 | Hanpo2_101939 | -
L-arganine transport | H+ [extracellular] + L-arginine [extracellular] <-> H+ [cytoplasm] + L-arginine [cytoplasm] | several | - | Hanpo2_15786 or Hanpo2_15788 or Hanpo2_52178 | -
L-arganine transport | H+ [vacuole] + L-arginine [cytoplasm] -> H+ [cytoplasm] + L-arginine [vacuole] | several | - | Hanpo2_38735 or Hanpo2_25163 | -
Probable vacuolar amino acid transporter YPQ3 (PQ-loop repeat-containing protein 3) (Protein RTC2) (Restriction of telomere capping protein 2) | L-arginine [vacuole] <-> L-arginine [cytoplasm] | several | - | Hanpo2_38735 | -
L-asparagine transport | H+ [extracellular] + L-asparagine [extracellular] <-> H+ [cytoplasm] + L-asparagine [cytoplasm] | several | - | Hanpo2_15786 or Hanpo2_15788 or Hanpo2_15786 or Hanpo2_15788 or Hanpo2_15786 or Hanpo2_15788 or Hanpo2_52178 or Hanpo2_16486 | -
L-asparagine transport | H+ [vacuole] + L-asparagine [cytoplasm] -> H+ [cytoplasm] + L-asparagine [vacuole] | several | - | Hanpo2_97268 | -
L-aspartate transport | H+ [vacuole] + L-aspartate [vacuole] -> H+ [cytoplasm] + L-aspartate [cytoplasm] | several | - | Hanpo2_91744 | -
L-glutamate transport | H+ [vacuole] + L-glutamate [vacuole] -> H+ [cytoplasm] + L-glutamate [cytoplasm] | several | - | Hanpo2_91744 | -
L-glutamine transport | H+ [extracellular] + L-glutamine [extracellular] <-> H+ [cytoplasm] + L-glutamine [cytoplasm] | several | - | Hanpo2_15786 or Hanpo2_15788 or Hanpo2_15786 or Hanpo2_15788 or Hanpo2_15786 or Hanpo2_15788 or Hanpo2_52178 or Hanpo2_16486 | -
L-glutamine transport | H+ [vacuole] + L-glutamine [cytoplasm] -> H+ [cytoplasm] + L-glutamine [vacuole] | several | - | Hanpo2_97268 | -
L-histidine transport | H+ [extracellular] + L-histidine [extracellular] <-> H+ [cytoplasm] + L-histidine [cytoplasm] | several | - | Hanpo2_15788 or Hanpo2_15786 or Hanpo2_15788 or Hanpo2_52178 or Hanpo2_15786 or Hanpo2_15788 or Hanpo2_52178 | -